MapMan bin: RNA processing > RNA modification > mRNA methylation > N6-methylated AMP degradation
Species: Trifolium pratense
Database: MapMan bin assignment (PLAZA 5.0)
Identifier: 16.5.8.4
Parent bin: RNA processing > RNA modification > mRNA methylation
Child terms with annotated genes: RNA processing > RNA modification > mRNA methylation > N6-methylated AMP degradation > N6-methylated-AMP deaminase (MAPDA/ADAL) (2)

RNA processing > RNA modification > mRNA methylation > N6-methylated AMP degradation > N6-methylated-AMP deaminase (MAPDA/ADAL) (2):
- TPR.G7643
- TPR.G37091
